Organism: Saccharum spontaneum
Source: MapMan bin assignment (PLAZA 5.0)

Genes assigned to this bin (11):
Sspon.01G0009460-1A, Sspon.01G0009460-2B, Sspon.03G0015170-1A, Sspon.03G0015170-2B, Sspon.03G0015170-3C, Sspon.07G0009550-1A, Sspon.07G0009550-1P, Sspon.07G0009550-1T, Sspon.07G0009550-2B, Sspon.07G0009550-3C, Sspon.07G0009550-4D

MapMan bin: RNA processing > pre-mRNA splicing > spliceosome-associated non-snRNP factor activities > splicing factor (SR30/34)
Identifier: 16.2.6.1
Parent bin: RNA processing > pre-mRNA splicing > spliceosome-associated non-snRNP factor activities
